EMBL GEMs Aquamicrobium aerolatum DSM 21857: Lysine metabolism
Organism: Aquamicrobium aerolatum DSM 21857
16 reactions and 9 genes.
The model file names no subsystems; reactions are grouped by the subsystem or pathway that their identifiers have in BiGG, VMH, KEGG or MetaCyc, so a group may be only a fragment of its pathway.

reaction | equation | compartment | EC | gene rule | PMID
LYSMO: Lysine oxygenase | L-Lysine + O2 => CO2 + H+ + H2O + 5-Aminopentanamide | cytosol | 1.13.12.2 | - | -
APENTAMAH | H2O + 5-Aminopentanamide => 5-Aminopentanoate + Ammonia | cytosol | 3.5.1.30 | - | -
APTNAT: 5-aminopentanoate:2-oxoglutarate aminotransferase | 2-Oxoglutarate + 5-Aminopentanoate <=> L-Glutamate + 5-Oxopentanoate | cytosol | 2.6.1.48 | - | -
AATA: 2 aminoadipate transaminase | L-Glutamate + 2 Oxoadipate <=> 2-Oxoglutarate + L 2 Aminoadipate | cytosol | 2.6.1.39 | - | -
DLYSOXGAT: D Lysine2 oxoglutarate aminotransferase | 2-Oxoglutarate + D-Lysine <=> D-Glutamate + 6-Amino-2-oxohexanoate | cytosol | - | - | -
AOXHEXCYCL: PPD2CSPp spontaneous cyclization reaction | 6-Amino-2-oxohexanoate <=> H2O + Delta1-Piperideine-2-carboxylate | cytosol | - | - | -
1PPDCRc: L PipecolateNADP 2 oxidoreductase | H+ + NADPH + Delta1-Piperideine-2-carboxylate => NADP+ + L-Pipecolate | cytosol | 1.5.1.21 | - | -
LPCOXc: L Pipecolateoxygen 1 6 oxidoreductase | O2 + L-Pipecolate => H+ + Hydrogen peroxide + 2,3,4,5-Tetrahydropyridine-2-carboxylate | cytosol | 1.5.3.7 | WP_091518026.1 | -
AADSACYCL: AAPSAS | H+ + H2O + 2,3,4,5-Tetrahydropyridine-2-carboxylate <=> L 2 Aminoadipate 6 semialdehyde | cytosol | 1.2.1.31, 1.4.1.18 | - | -
AASAD3: L-aminoadipate-semialdehyde dehydrogenase (NADH) | H2O + NAD+ + L 2 Aminoadipate 6 semialdehyde => 2 H+ + NADH + L 2 Aminoadipate | cytosol | 1.2.1.31 | WP_091518002.1 | -
OXPTNDH: Glutarate-semialdehyde:NAD+ oxidoreductase | H2O + NAD+ + 5-Oxopentanoate => 2 H+ + NADH + Glutarate | cytosol | 1.2.1.20 | WP_091520919.1 or WP_091521340.1 or WP_091523234.1 | -
GLCOAS: Glutaryl-CoA synthetase | ATP + CoA + Glutarate => ADP + Phosphate + Glutaryl-CoA | cytosol | 6.2.1.6 | WP_091518550.1 | -
GLUTCOADHc: Glutaryl-CoA dehydrogenase (citosol) | FAD + H+ + Glutaryl-CoA => Crotonoyl-CoA + CO2 + FADH2 | cytosol | 1.3.99.7 | WP_091522290.1 | -
LYSRC: Lysine racemase | L-Lysine <=> D-Lysine | cytosol | 5.1.1.9 | - | -
OXOADLR: 2 Oxoadipatelipoamde 2 oxidoreductase decarboxylating and acceptor succinylating | H+ + 2 Oxoadipate + Lipoamide => CO2 + S-Glutaryldihydrolipoamide | cytosol | 1.2.4.2 | WP_091518556.1 | -
GLCOASYNT: Glutaryl CoAdihydrolipoamide S succinyltransferase | CoA + S-Glutaryldihydrolipoamide => Dihydrolipoamide + Glutaryl-CoA | cytosol | 2.3.1.61 | WP_091518553.1 | -

Genes: WP_091518002.1, WP_091518550.1, WP_091518553.1, WP_091522290.1, WP_091518026.1, WP_091518556.1, WP_091520919.1, WP_091521340.1, WP_091523234.1